3,4-dihydroxybenzoate biosynthesis in Phytopseudomonas flavescens

Class: Aromatic compound metabolism. Proteins placed by automatic annotation (unreviewed entries).

Sub-pathway: 3,4-dihydroxybenzoate from 3-dehydroquinate
Step 2 of 2: 3-dehydroshikimate dehydratase (EC 4.2.1.118). Genes: FHR27_001085 (A0A7Y9XJH2)
  3-dehydroshikimate = 3,4-dihydroxybenzoate + H2O [RHEA:24848]
